Pathway: Pyruvate metabolism - Streptomyces spectabilis
KEGG pathway sspb00620
Organism: Streptomyces spectabilis (Prokaryotes > Bacteria > Actinomycetota > Streptomyces)
The steps and any description are KEGG's general ones. This genome's genes are matched to them by orthology.
Class: Metabolism > Carbohydrate metabolism

Pyruvate oxidation, pyruvate => acetyl-CoA (module M00307, complete in this genome):
1. Pyruvate + Thiamin diphosphate => 2-(alpha-Hydroxyethyl)thiamine diphosphate. Pyruvate + Thiamin diphosphate <=> 2-(alpha-Hydroxyethyl)thiamine diphosphate + CO2 (R00014, EC 1.2.4.1). Catalysed by pyruvate dehydrogenase E1 component: aceE (CP982_12745), aceE (CP982_13945).
2. 2-(alpha-Hydroxyethyl)thiamine diphosphate + Enzyme N6-(lipoyl)lysine <=> [Dihydrolipoyllysine-residue acetyltransferase] S-acetyldihydrolipoyllysine + Thiamin diphosphate (R03270, EC 1.2.4.1). Catalysed by pyruvate dehydrogenase E1 component: aceE.
3. [Dihydrolipoyllysine-residue acetyltransferase] S-acetyldihydrolipoyllysine <=> Acetyl-CoA + Enzyme N6-(dihydrolipoyl)lysine. Acetyl-CoA + Enzyme N6-(dihydrolipoyl)lysine <=> CoA + [Dihydrolipoyllysine-residue acetyltransferase] S-acetyldihydrolipoyllysine (R02569, EC 2.3.1.12). Catalysed by pyruvate dehydrogenase E2 component (dihydrolipoyllysine-residue acetyltransferase): sucB (CP982_12735).
Alternative to steps 1-3: Pyruvate => Acetyl-CoA. Pyruvate + CoA + NAD+ <=> Acetyl-CoA + CO2 + NADH + H+ (R00209, EC 1.2.1.104). Catalysed by pyruvate dehydrogenase E1 component: aceE; dihydrolipoyl dehydrogenase: lpdA (CP982_06360), lpdA (CP982_12730); pyruvate dehydrogenase E2 component (dihydrolipoyllysine-residue acetyltransferase): sucB. Alternatively: 2 Reduced ferredoxin + Acetyl-CoA + CO2 + 2 H+ <=> 2 Oxidized ferredoxin + Pyruvate + CoA (R01196, EC 1.2.7.11). Catalysed by 2-oxoglutarate/2-oxoacid ferredoxin oxidoreductase subunit alpha: CP982_24940; 2-oxoglutarate/2-oxoacid ferredoxin oxidoreductase subunit beta: CP982_24935.
4. Enzyme N6-(dihydrolipoyl)lysine <=> Enzyme N6-(lipoyl)lysine. Enzyme N6-(dihydrolipoyl)lysine + NAD+ <=> Enzyme N6-(lipoyl)lysine + NADH + H+ (R07618, EC 1.8.1.4). Catalysed by dihydrolipoyl dehydrogenase: lpdA.

Phosphate acetyltransferase-acetate kinase pathway, acetyl-CoA => acetate (module M00579, complete in this genome):
1. Acetyl-CoA <=> Acetyl phosphate. Acetyl-CoA + Orthophosphate <=> CoA + Acetyl phosphate (R00230, EC 2.3.1.8). Catalysed by phosphate acetyltransferase: CP982_28805.
2. Acetyl phosphate <=> Acetate. ATP + Acetate <=> ADP + Acetyl phosphate (R00315, EC 2.7.2.1). Catalysed by acetate kinase: CP982_28800.

CAM (Crassulacean acid metabolism), dark (module M00168, complete in this genome):
1. Phosphoenolpyruvate + CO2 => Oxaloacetate. Orthophosphate + Oxaloacetate <=> H2O + Phosphoenolpyruvate + CO2 (R00345, EC 4.1.1.31). Catalysed by phosphoenolpyruvate carboxylase: CP982_18460.
2. Oxaloacetate <=> (S)-Malate. (S)-Malate + NAD+ <=> Oxaloacetate + NADH + H+ (R00342, EC 1.1.1.37). Catalysed by malate dehydrogenase: CP982_25800.

Further reactions:
Pyruvate <=> Phosphoenolpyruvate. ATP + Pyruvate + Orthophosphate <=> AMP + Phosphoenolpyruvate + Diphosphate (R00206, EC 2.7.9.1). Catalysed by pyruvate, orthophosphate dikinase: CP982_15080, CP982_40195.
Phosphoenolpyruvate => Pyruvate. ATP + Pyruvate <=> ADP + Phosphoenolpyruvate (R00200, EC 2.7.1.40). Catalysed by pyruvate kinase: pyk (CP982_11810), pyk (CP982_28795).
Acetyl phosphate => Acetate. Acetyl phosphate + H2O <=> Acetate + Orthophosphate (R00317, EC 3.6.1.7). Catalysed by acylphosphatase: CP982_29810.
Acetate <=> Acetyl-CoA. ATP + Acetate + CoA <=> ADP + Acetyl-CoA + Orthophosphate (R00229, EC 6.2.1.13). Catalysed by acetate---CoA ligase (ADP-forming): CP982_19355.
Acetyl-CoA + Formate <=> Pyruvate. Acetyl-CoA + Formate <=> CoA + Pyruvate (R00212, EC 2.3.1.54). Catalysed by formate C-acetyltransferase: pflB (CP982_40160).
Acetate <=> Acetyl adenylate. ATP + Acetate <=> Diphosphate + Acetyl adenylate (R00316, EC 6.2.1.1). Catalysed by acetyl-CoA synthetase: acs (CP982_23265), CP982_32460.
Acetyl adenylate <=> Acetyl-CoA. Acetyl adenylate + CoA <=> AMP + Acetyl-CoA (R00236, EC 6.2.1.1). Catalysed by acetyl-CoA synthetase: acs, CP982_32460.
Acetyl-CoA => Acetoacetyl-CoA. 2 Acetyl-CoA <=> CoA + Acetoacetyl-CoA (R00238, EC 2.3.1.9). Catalysed by acetyl-CoA C-acetyltransferase: CP982_18200, CP982_28630, CP982_34030, CP982_39175.
(S)-Malate <=> Pyruvate. (S)-Malate + NAD+ <=> Pyruvate + CO2 + NADH + H+ (R00214, EC 1.1.1.38). Catalysed by malate dehydrogenase (oxaloacetate-decarboxylating): CP982_17485, CP982_27970.
Pyruvate => Acetate. Pyruvate + Ubiquinone + H2O <=> Acetate + Ubiquinol + CO2 (R03145, EC 1.2.5.1). Catalysed by pyruvate dehydrogenase (quinone): CP982_32225, CP982_33245.
Acetyl-CoA => Malonyl-CoA. ATP + Acetyl-CoA + HCO3- <=> ADP + Orthophosphate + Malonyl-CoA (R00742, EC 6.4.1.2). Catalysed by acetyl-CoA/propionyl-CoA/long-chain acyl-CoA carboxylase, biotin carboxylase, biotin carboxyl carrier protein: CP982_26445.
Acetyl-CoA => alpha-Isopropylmalate. alpha-Isopropylmalate + CoA <=> Acetyl-CoA + 3-Methyl-2-oxobutanoic acid + H2O (R01213, EC 2.3.3.13). Catalysed by 2-isopropylmalate synthase: leuA (CP982_15305), leuA (CP982_29095), CP982_29555.
(R)-Lactate => Pyruvate. (R)-Lactate + Acceptor <=> Pyruvate + Reduced acceptor (R00297, EC 1.1.99.6). Catalysed by D-lactate dehydrogenase: CP982_37350.
(R)-Lactate <=> Pyruvate. (R)-Lactate + NAD+ <=> Pyruvate + NADH + H+ (R00704, EC 1.1.1.28). Catalysed by D-lactate dehydrogenase: CP982_12425.
Phosphoenolpyruvate => Pyruvate. Nucleoside triphosphate + Pyruvate <=> NDP + Phosphoenolpyruvate (R02320, EC 2.7.1.40). Catalysed by pyruvate kinase: pyk.
Oxaloacetate <=> Phosphoenolpyruvate. GTP + Oxaloacetate <=> GDP + Phosphoenolpyruvate + CO2 (R00431, EC 4.1.1.32). Catalysed by phosphoenolpyruvate carboxykinase (GTP): CP982_26660.
Oxaloacetate <=> Phosphoenolpyruvate. ITP + Oxaloacetate <=> IDP + Phosphoenolpyruvate + CO2 (R00726, EC 4.1.1.32). Catalysed by phosphoenolpyruvate carboxykinase (GTP): CP982_26660.
(S)-Malate <=> Fumarate. (S)-Malate <=> Fumarate + H2O (R01082, EC 4.2.1.2). Catalysed by fumarate hydratase, class I: CP982_26955; fumarate hydratase, class II: CP982_26945.
(S)-Lactate => Acetate. (S)-Lactate + Oxygen <=> Acetate + CO2 + H2O (R00319, EC 1.13.12.4). Catalysed by lactate 2-monooxygenase: CP982_04575.
Ethanol <=> Acetaldehyde. Ethanol + NADP+ <=> Acetaldehyde + NADPH + H+ (R00746, EC 1.1.1.2). Catalysed by alcohol dehydrogenase (NADP+): CP982_26545.
Acetaldehyde <=> Acetyl-CoA. Acetaldehyde + CoA + NAD+ <=> Acetyl-CoA + NADH + H+ (R00228, EC 1.2.1.10). Catalysed by acetaldehyde dehydrogenase / alcohol dehydrogenase: CP982_40190.
Acetaldehyde <=> Acetate. Acetaldehyde + NAD+ + H2O <=> Acetate + NADH + H+ (R00710, EC 1.2.1.3). Catalysed by aldehyde dehydrogenase (NAD+): CP982_09995, CP982_13620, CP982_23540, CP982_26390, CP982_38230.
Acetaldehyde <=> Acetate. Acetaldehyde + NADP+ + H2O <=> Acetate + NADPH + H+ (R00711, EC 1.2.1.-). Catalysed by aldehyde dehydrogenase: CP982_37110.
Ethanol <=> Acetaldehyde. Ethanol + NAD+ <=> Acetaldehyde + NADH + H+ (R00754, EC 1.1.1.1). Catalysed by S-(hydroxymethyl)glutathione dehydrogenase / alcohol dehydrogenase: CP982_09990, CP982_13510; acetaldehyde dehydrogenase / alcohol dehydrogenase: CP982_40190.
(R)-S-Lactoylglutathione => (R)-Lactate. (R)-S-Lactoylglutathione + H2O <=> Glutathione + (R)-Lactate (R01736, EC 3.1.2.6). Catalysed by hydroxyacylglutathione hydrolase: CP982_08865.

Other genes on the map:
aceB (CP982_04420): malate synthase
CP982_32675: malate synthase

Modules complete in this genome:
Phosphate acetyltransferase-acetate kinase pathway, acetyl-CoA => acetate (M00579)
CAM (Crassulacean acid metabolism), dark (M00168)
Pyruvate oxidation, pyruvate => acetyl-CoA (M00307)
